One subsystem of EMBL GEMs Corynebacterium appendicis CIP 107643 DSM 44531, a genome-scale metabolic model of Corynebacterium appendicis CIP 107643 DSM 44531: 3 reactions and 2 genes.
The model file names no subsystems; reactions are grouped by the subsystem or pathway that their identifiers have in BiGG, VMH, KEGG or MetaCyc, so a group may be only a fragment of its pathway.

reaction | equation | compartment | EC | gene rule | PMID
Galactose 1 phosphate uridylyltransferase | Alpha-D-Galactose 1-phosphate + H+ + UTP <-> Diphosphate + UDPgalactose | cytosol | 2.7.7.64 | WP_076598071.1 or WP_076598759.1 | -
Beta-glucuronidase (tryptophanyl) | H2O + Tryptophanyl-beta-D-glucuronide -> D-Glucuronate + H+ + L-Tryptophan | cytosol | - | - | -
Glucuronosyltransferase (tryptophanyl) | L-Tryptophan + UDP-D-glucuronate <-> UDP + Tryptophanyl-beta-D-glucuronide | cytosol | - | - | -

Genes: WP_076598071.1, WP_076598759.1

Subsystem: Galactose metabolism